Pathway: Cyanoamino acid metabolism - Pseudorca crassidens (false killer whale)
KEGG pathway pcrs00460
Organism: Pseudorca crassidens (false killer whale)
Projected from a reference pathway through KEGG orthologs, so not all of it need apply to this organism.
Only part of this genome's gene assignments is listed here.
Class: Metabolism > Metabolism of other amino acids

[Reactions]
* L-Asparagine => L-Aspartate. L-Asparagine + H2O <=> L-Aspartate + Ammonia (R00485, EC 3.5.1.1). Catalysed by L-asparaginase / beta-aspartyl-peptidase: ASRGL1 (137230093).
* 3-Cyano-L-alanine => gamma-Glutamyl-beta-cyanoalanine. 3-Cyano-L-alanine + L-Glutamate <=> gamma-Glutamyl-beta-cyanoalanine + H2O (R03970, EC 2.3.2.2). Catalysed by gamma-glutamyltranspeptidase / glutathione hydrolase / leukotriene-C4 hydrolase: GGT1 (137203607).
* 3-Aminopropiononitrile => gamma-Glutamyl-beta-aminopropiononitrile. 3-Aminopropiononitrile + L-Glutamate <=> gamma-Glutamyl-beta-aminopropiononitrile + H2O (R03971, EC 2.3.2.2). Catalysed by gamma-glutamyltranspeptidase / glutathione hydrolase / leukotriene-C4 hydrolase: GGT1.
